Rsrp1
Organism: Mus musculus (translated from human by orthology)
Evidence: text mining, prediction, high-throughput screens or automatic expansion of pathway diagrams; not curated as such by hand
Identifier: Q3UC65
Protein name: Arginine/serine-rich protein 1

Text-mined or predicted regulation:
1. E2f4 (Transcription factor E2F4) regulates transcription of Rsrp1 [PAZAR, DoRothEA confidence D; PMID 21247883]
2. Gata2 (Endothelial transcription factor GATA-2) regulates transcription of Rsrp1 [PAZAR, DoRothEA confidence D; PMID 21808000]
3. Transcription factors without a cited paper, each regulates transcription of Rsrp1: Cebpa, Ets1, Fos, Mitf, Stat1 [PAZAR, DoRothEA confidence D]; Cebpb [ENCODE-proximal]; Ctcf [ENCODE-distal, PAZAR, DoRothEA confidence D]; Elf1, Etv1, Hmgn3, Rara, Tbp [ReMap, DoRothEA confidence D]; Foxp1 [HOCOMOCO, PAZAR, DoRothEA confidence C]; Nrf1 [ENCODE-proximal, HOCOMOCO, ReMap, DoRothEA confidence C]; Tfap2c [ENCODE-proximal, PAZAR, DoRothEA confidence D]